Organism: Homo sapiens
Evidence: text mining, prediction, high-throughput screens or automatic expansion of pathway diagrams; not curated as such by hand

Text-mined or predicted regulation:
- Transcription factors without a cited paper, each regulates transcription of [this gene product]: AHR, ARNT, CDX2, DUX4, ERG, FOXA2, GABPA, GTF2B, HIF1A, MAFF, MAFK, NANOG, NME2, PAX8, POU4F2, SATB1, SOX11 [ReMap, DoRothEA confidence D]; CTCF [HOCOMOCO, JASPAR, PAZAR, DoRothEA confidence C]; E2F1, EGR1, ESR1, FOXA1, GATA3, MITF, PRDM14, RUNX1, STAT1, TAL1, TFAP2C [PAZAR, DoRothEA confidence D]; EOMES [JASPAR, ReMap, DoRothEA confidence C]; ONECUT1 [HOCOMOCO, ReMap, DoRothEA confidence C]; SOX2, TP53 [PAZAR, ReMap, DoRothEA confidence B]

Target: CSMD3
Identifier: Q7Z407
Protein name: CUB and sushi domain-containing protein 3